Organism: Homo sapiens
Evidence: text mining, prediction, high-throughput screens or automatic expansion of pathway diagrams; not curated as such by hand

Text-mined or predicted regulation:
- Transcription factors without a cited paper, each regulates transcription of [this gene product]: CEBPA, CTCF, EGR1, ESR1, FOXA1, GATA2, HNF4A, RUNX1, STAT1, TFAP2C [PAZAR, DoRothEA confidence D]

Intercellular roles and location: intracellular

Target: KIF4B
Identifier: Q2VIQ3
Protein name: Chromosome-associated kinesin KIF4B